Phospholipid metabolism in Desulfoprunum benzoelyticum

Class: Lipid metabolism. Proteins placed by automatic annotation (unreviewed entries).

Member: acyl phosphate:glycerol-3-phosphate acyltransferase (EC 2.3.1.275). Genes: plsY (HNQ81_001079, A0A840URS1)
  an acyl phosphate + sn-glycerol 3-phosphate = a 1-acyl-sn-glycero-3-phosphate + phosphate [RHEA:34075]
Member: phosphate acyltransferase (EC 2.3.1.274). Genes: plsX (HNQ81_002634, A0A840UVM5)
  a fatty acyl-[ACP] + phosphate = an acyl phosphate + holo-[ACP] [RHEA:42292]
